Organism: Lactococcus protaetiae. Proteins placed by automatic annotation (unreviewed entries).

Sub-pathway: 5-phospho-alpha-D-ribose 1-diphosphate from D-ribose 5-phosphate (route I)
Step 1 of 1: ribose-phosphate diphosphokinase (EC 2.7.6.1). Genes: prs (FLP15_12395, A0A514ZB79)
  D-ribose 5-phosphate + ATP = 5-phospho-alpha-D-ribose 1-diphosphate + AMP + H(+) [RHEA:15609]

Not placed at a step:
Member: phosphopentomutase (EC 5.4.2.7). Genes: deoB (FLP15_10030, A0A514ZA36)
  2-deoxy-alpha-D-ribose 1-phosphate = 2-deoxy-D-ribose 5-phosphate [RHEA:27658]
  alpha-D-ribose 1-phosphate = D-ribose 5-phosphate [RHEA:18793]

Pathway: 5-phospho-alpha-D-ribose 1-diphosphate biosynthesis (metabolic intermediate biosynthesis) in Lactococcus protaetiae.
